# DNA replication - Micromonospora carbonacea
KEGG pathway mcab03030
Organism: Micromonospora carbonacea (Prokaryotes > Bacteria > Actinomycetota > Micromonospora)
Projected from a reference pathway through KEGG orthologs, so not all of it need apply to this organism.
Class: Genetic Information Processing > Replication and repair

A complex network of interacting proteins and enzymes is required for DNA replication. Generally, DNA replication follows a multistep enzymatic pathway. At the DNA replication fork, a DNA helicase (DnaB or MCM complex) precedes the DNA synthetic machinery and unwinds the duplex parental DNA in cooperation with the SSB or RPA. On the leading strand, replication occurs continuously in a 5 to 3 direction, whereas on the lagging strand, DNA replication occurs discontinuously by synthesis and joining of short Okazaki fragments. In prokaryotes, the leading strand replication apparatus consists of a DNA polymerase (pol III core), a sliding clamp (beta), and a clamp loader (gamma delta complex). The DNA primase (DnaG) is needed to form RNA primers. Normally, during replication of the lagging-strand DNA template, an RNA primer is removed either by an RNase H or by the 5 to 3 exonuclease activity of DNA pol I, and the DNA ligase joins the Okazaki fragments. In eukaryotes, three DNA polymerases (alpha, delta, and epsilon) have been identified. DNA primase forms a permanent complex with DNA polymerase alpha. PCNA and RFC function as a clamp and a clamp loader. FEN 1 and RNase H1 remove the RNA from the Okazaki fragments and DNA ligase I joins the DNA.

Genes:
  HXZ27_15740: hypothetical protein [K02342; EC 2.7.7.7]
  HXZ27_22915: DNA polymerase III subunit epsilon [K02342; EC 2.7.7.7]
  HXZ27_23055: DEDD exonuclease domain-containing protein [K02342; EC 2.7.7.7]
  dnaE (HXZ27_20825): DNA polymerase III subunit alpha [K02337; EC 2.7.7.7]
  HXZ27_29765: DNA polymerase III subunit gamma and tau [K02343; EC 2.7.7.7]
  HXZ27_02325: DNA polymerase III subunit delta' [K02341; EC 2.7.7.7]
  holA (HXZ27_24685): DNA polymerase III subunit delta [K02340; EC 2.7.7.7]
  dnaN (HXZ27_00010): DNA polymerase III subunit beta [K02338; EC 2.7.7.7]
  dnaB (HXZ27_31545): replicative DNA helicase [K02314; EC 5.6.2.3]
  HXZ27_24345: DNA primase [K02316; EC 2.7.7.101]
  HXZ27_31565: single-stranded DNA-binding protein [K03111]
  rnhA (HXZ27_19335): ribonuclease HI [K03469; EC 3.1.26.4]
  HXZ27_23585: bifunctional RNase H/acid phosphatase [K22316; EC 3.1.26.4, 3.1.3.73]
  HXZ27_08165: ribonuclease HII [K03470; EC 3.1.26.4]
  polA (HXZ27_22185): DNA polymerase I [K02335; EC 2.7.7.7]
  ligA (HXZ27_07500): NAD-dependent DNA ligase LigA [K01972; EC 6.5.1.2]
